Organism: Panicum hallii
Source: MapMan bin assignment (PLAZA 5.0)

Genes assigned to this bin (1):
- Pahal.6G085800

MapMan bin: Lipid metabolism > fatty acid biosynthesis > mitochondrial fatty acid synthase (mtFAS) system > phosphopantetheinyl transferase (mtPPT)
Identifier: 5.1.5.2
Parent bin: Lipid metabolism > fatty acid biosynthesis > mitochondrial fatty acid synthase (mtFAS) system
